One subsystem of AGORA2 Treponema medium ATCC 700293, a genome-scale metabolic model of Treponema medium ATCC 700293, version 2.01: 98 reactions and 9 genes.

reaction | equation | compartment | EC | gene rule | PMID
3-hydroxyacyl-CoA ((R)-3-hydroxybutanoyl-CoA) | (R)-3-hydroxybutanoyl-CoA(4-) ⇌ crotonoyl-CoA(4-) + H2O | cytosol | 4.2.1.55 | HMPREF9195_RS01300 | -
Fatty-Acid- Coenzyme A Ligase (Tetradecanoate) | ATP + CoA + tetradecanoate (n-C14:0) → AMP + Diphosphate + Tetradecanoyl-CoA (n-C14:0CoA) | cytosol | 6.2.1.3 | HMPREF9195_RS07040 or HMPREF9195_RS07260 or HMPREF9195_RS01085 or HMPREF9195_RS10955 | -
C160 Fatty Acid Activation | ATP + CoA + Hexadecanoate (n-C16:0) → AMP + Palmitoyl-CoA (n-C16:0CoA) + Diphosphate | cytosol | 6.2.1.3 | HMPREF9195_RS07040 or HMPREF9195_RS07260 or HMPREF9195_RS01085 or HMPREF9195_RS10955 | -
Fatty-Acid- Coenzyme A Ligase (Hexadecenoate) | ATP + CoA + Hexadecenoate (n-C16:1) ⇌ AMP + Hexadecenoyl-CoA (n-C16:1CoA) + Diphosphate | cytosol | - | HMPREF9195_RS07260 or HMPREF9195_RS07040 or HMPREF9195_RS10955 or HMPREF9195_RS01085 | -
C180 Fatty Acid Activation | ATP + CoA + octadecanoate (n-C18:0) → AMP + Diphosphate + Stearoyl-CoA (n-C18:0CoA) | cytosol | 6.2.1.3 | HMPREF9195_RS01085 or HMPREF9195_RS10955 or HMPREF9195_RS07040 or HMPREF9195_RS07260 | -
C181 Fatty Acid Activation | ATP + CoA + octadecenoate (n-C18:1) → AMP + Octadecenoyl-CoA (n-C18:1CoA) + Diphosphate | cytosol | 6.2.1.3 | HMPREF9195_RS07260 or HMPREF9195_RS07040 or HMPREF9195_RS10955 or HMPREF9195_RS01085 | -
fatty-acid--CoA ligase (ANTEISO15) | ATP + CoA + Fatty acid (Anteiso-C15:0) ⇌ fa4coa,Anteiso-C15:0 CoA Anteisopentadecanoyl-CoA + AMP + Diphosphate | cytosol | 6.2.1.3 | HMPREF9195_RS07260 or HMPREF9195_RS07040 or HMPREF9195_RS10955 or HMPREF9195_RS01085 | -
fatty-acid--CoA ligase (ANTEISO17) | ATP + CoA + Fatty acid (Anteiso-C17:0) ⇌ fa12coa,Anteiso-C17:0 CoA Anteisoheptadecanoyl-CoA + AMP + Diphosphate | cytosol | 6.2.1.3 | HMPREF9195_RS01085 or HMPREF9195_RS10955 or HMPREF9195_RS07040 or HMPREF9195_RS07260 | -
fatty-acid--CoA ligase (ISO14) | ATP + CoA + Fatty acid (Iso-C14:0) ⇌ AMP + fa1coa,Iso-C14:0 CoA Isotetradecanoyl-CoA + Diphosphate | cytosol | 6.2.1.3 | HMPREF9195_RS07260 or HMPREF9195_RS07040 or HMPREF9195_RS10955 or HMPREF9195_RS01085 | -
fatty-acid--CoA ligase (ISO15) | ATP + CoA + Fatty acid (Iso-C15:0) ⇌ AMP + fa3coa,Iso-C15:0 CoA Isopentadecanoyl-CoA + Diphosphate | cytosol | 6.2.1.3 | HMPREF9195_RS10955 or HMPREF9195_RS01085 or HMPREF9195_RS07260 or HMPREF9195_RS07040 | -
fatty-acid--CoA ligase (ISO16) | ATP + CoA + Fatty acid (iso-C16:0) ⇌ AMP + fa6coa,Iso-C16:0 CoA Isohexadecanoyl-CoA + Diphosphate | cytosol | 6.2.1.3 | HMPREF9195_RS01085 or HMPREF9195_RS10955 or HMPREF9195_RS07040 or HMPREF9195_RS07260 | -
fatty-acid--CoA ligase (ISO17) | ATP + CoA + Fatty acid (Iso-C17:0) ⇌ AMP + fa11coa, Iso-C17:0 CoA Isoheptadecanoyl-CoA + Diphosphate | cytosol | 6.2.1.3 | HMPREF9195_RS07260 or HMPREF9195_RS07040 or HMPREF9195_RS10955 or HMPREF9195_RS01085 | -
3-hydroxyacyl-CoA dehydrogenase (acetoacetyl-CoA) | Acetoacetyl-CoA + H+ + NADH ⇌ (S)-3-hydroxybutanoyl-CoA(4-) + NAD+ | cytosol | 1.1.1.35 | unknown gene and HMPREF9195_RS01305 | -
3-hydroxyacyl-CoA dehydrogenase (3-oxohexanoyl-CoA) | 3-Oxohexanoyl-CoA + H+ + NADH ⇌ (S)-3-Hydroxyhexanoyl-CoA + NAD+ | cytosol | 1.1.1.35 | HMPREF9195_RS01305 and unknown gene | -
3-hydroxyacyl-CoA dehydrogenase (3-oxooctanoyl-CoA) | 3-Oxooctanoyl-CoA + H+ + NADH ⇌ (S)-3-Hydroxyoctanoyl-CoA + NAD+ | cytosol | 1.1.1.35 | HMPREF9195_RS01305 and unknown gene | -
3-hydroxyacyl-CoA dehydrogenase (3-oxodecanoyl-CoA) | 3-Oxodecanoyl-CoA + H+ + NADH ⇌ (S)-3-Hydroxydecanoyl-CoA + NAD+ | cytosol | 1.1.1.35 | HMPREF9195_RS01305 and unknown gene | -
3-hydroxyacyl-CoA dehydrogenase (3-oxododecanoyl-CoA) | 3-Oxododecanoyl-CoA + H+ + NADH ⇌ (S)-3-Hydroxydodecanoyl-CoA + NAD+ | cytosol | 1.1.1.35 | HMPREF9195_RS01305 and unknown gene | -
3-hydroxyacyl-CoA dehydrogenase (3-oxotetradecanoyl-CoA) | 3-Oxotetradecanoyl-CoA + H+ + NADH ⇌ (S)-3-Hydroxytetradecanoyl-CoA + NAD+ | cytosol | 1.1.1.35 | HMPREF9195_RS01305 and unknown gene | -
3-hydroxyacyl-CoA dehydrogenase (3-oxohexadecanoyl-CoA) | 3-oxopalmitoyl-CoA(4-) + H+ + NADH ⇌ (S)-3-Hydroxyhexadecanoyl-CoA + NAD+ | cytosol | 1.1.1.35 | HMPREF9195_RS01305 and unknown gene | -
3-hydroxyacyl-CoA dehydrogenase (2-Methylacetoacetyl-CoA) | (2S,3S)-3-hydroxy-2-methylbutanoyl-CoA(4-) + NAD+ ⇌ 2-methylacetoacetyl-CoA(4-) + H+ + NADH | cytosol | 1.1.1.35 | HMPREF9195_RS01305 and unknown gene | -
3-hydroxyadipyl-CoA dehydrogenase (NADH) | (3S)-3-Hydroxyadipyl-CoA + NAD+ → H+ + NADH + 3-Oxoadipyl-CoA | cytosol | 1.1.1.35 | unknown gene and HMPREF9195_RS01305 | -
10-methyl-3-hydroxy-dodecanoyl-ACP hydro-lyase | 10-methyl-3-hydroxy-dodecanoyl-ACP → 10-methyl-trans-dodec-2-enoyl-ACP + H2O | cytosol | 4.2.1.59 | - | -
10mtddec2eACP[c][e]:nad[c]P+ oxidoreductase (A-specific) | 10-methyl-trans-dodec-2-enoyl-ACP + H+ + NADPH → 10-methyl-dodecanoyl-ACP + NADP+ | cytosol | 1.3.1.10 | - | -
10-methyl-dodecanoyl-ACPmalonyl-[acyl-carrier-protein] C-acyltransferase (decarboxylating) | 10-methyl-dodecanoyl-ACP + H+ + Malonyl-[acyl-carrier protein] → 12-methyl-3-oxo-tetra-decanoyl-ACP + acyl carrier protein + CO2 | cytosol | 2.3.1.41 | HMPREF9195_RS02215 and HMPREF9195_RS02255 | -
12-methyl-3-oxo-tetra-decanoyl-ACPNADP+ oxidoreductase | 12-methyl-3-oxo-tetra-decanoyl-ACP + H+ + NADPH ⇌ 12-methyl-3-hydroxy-tetra-decanoyl-ACP + NADP+ | cytosol | 1.1.1.100 | HMPREF9195_RS02220 | -
12-methyl-3-hydroxy-tetra-decanoyl-ACP hydro-lyase | 12-methyl-3-hydroxy-tetra-decanoyl-ACP → 12-methyl-trans-tetra-dec-2-enoyl-ACP + H2O | cytosol | 4.2.1.59 | - | -
12-methyl-trans-tetra-dec-2-enoyl-ACPNAD+ oxidoreductase (A-specific) | 12-methyl-trans-tetra-dec-2-enoyl-ACP + H+ + NADH → 12-methyl-tetra-decanoyl-ACP + NAD+ | cytosol | 1.3.1.9 | - | -
12-methyl-tetra-decanoyl-ACPmalonyl-[acyl-carrier-protein] C-acyltransferase (decarboxylating) | 12-methyl-tetra-decanoyl-ACP + H+ + Malonyl-[acyl-carrier protein] → 14-methyl-3-oxo-hexa-decanoyl-ACP + acyl carrier protein + CO2 | cytosol | 2.3.1.41 | HMPREF9195_RS02255 and HMPREF9195_RS02215 | -
14-methyl-3-oxo-hexa-decanoyl-ACPNADP+ oxidoreductase | 14-methyl-3-oxo-hexa-decanoyl-ACP + H+ + NADPH ⇌ 14-methyl-3-hydroxy-hexa-decanoyl-ACP + NADP+ | cytosol | 1.1.1.100 | HMPREF9195_RS02220 | -
14-methyl-3-hydroxy-hexa-decanoyl-ACP hydro-lyase | 14-methyl-3-hydroxy-hexa-decanoyl-ACP → 14-methyl-trans-hexa-dec-2-enoyl-ACP + H2O | cytosol | 4.2.1.59 | - | -
14-methyl-trans-hexa-dec-2-enoyl-ACPNAD+ oxidoreductase (A-specific) | 14-methyl-trans-hexa-dec-2-enoyl-ACP + H+ + NADH → 14-methyl-hexa-decanoyl-ACP + NAD+ | cytosol | 1.3.1.9 | - | -
Fatty-acyl-ACP synthase (n-C14:0ACP), reversed | acyl carrier protein + CO2 + H2O + Myristoyl-ACP (n-C14:0ACP) + 2 NADP+ → Dodecanoyl-ACP (n-C12:0ACP) + 3 H+ + Malonyl-[acyl-carrier protein] + 2 NADPH | cytosol | - | - | -
3-oxoacyl-[acyl-carrier-protein] synthase (n-C14:0) | Dodecanoyl-ACP (n-C12:0ACP) + H+ + Malonyl-[acyl-carrier protein] → 3-Oxotetradecanoyl-[acyl-carrier protein] + acyl carrier protein + CO2 | cytosol | 2.3.1.41 | HMPREF9195_RS02215 and HMPREF9195_RS02255 | -
3-oxoacyl-[acyl-carrier-protein] reductase (n-C14:0) | 3-Oxotetradecanoyl-[acyl-carrier protein] + H+ + NADPH ⇌ (R)-3-Hydroxytetradecanoyl-[acyl-carrier protein] + NADP+ | cytosol | 1.1.1.100 | HMPREF9195_RS02220 | -
3-oxoacyl-[acyl-carrier-protein] synthase (n-C10:0) | H+ + Malonyl-[acyl-carrier protein] + Octanoyl-ACP (n-C8:0ACP) → 3-Oxodecanoyl-[acyl-carrier protein] + acyl carrier protein + CO2 | cytosol | 2.3.1.41 | HMPREF9195_RS02255 and HMPREF9195_RS02215 | -
3-oxoacyl-[acyl-carrier-protein] reductase (n-C10:0) | 3-Oxodecanoyl-[acyl-carrier protein] + H+ + NADPH ⇌ (R)-3-Hydroxydecanoyl-[acyl-carrier protein] + NADP+ | cytosol | 1.1.1.100 | HMPREF9195_RS02220 | -
10-methyl-undecanoyl-ACPmalonyl-[acyl-carrier-protein] C-acyltransferase (decarboxylating) | 10-methyl-undecanoyl-ACP + H+ + Malonyl-[acyl-carrier protein] → 12-methyl-3-oxo-tridecanoyl-ACP + acyl carrier protein + CO2 | cytosol | 2.3.1.41 | HMPREF9195_RS02255 and HMPREF9195_RS02215 | -
12-methyl-3-oxo-tridecanoyl-ACPNADP+ oxidoreductase | 12-methyl-3-oxo-tridecanoyl-ACP + H+ + NADPH ⇌ 12-methyl-3-hydroxy-tridecanoyl-ACP + NADP+ | cytosol | 1.1.1.100 | HMPREF9195_RS02220 | -
11-methyl-dodecanoyl-ACPmalonyl-[acyl-carrier-protein] C-acyltransferase (decarboxylating) | 11-methyl-dodecanoyl-ACP + H+ + Malonyl-[acyl-carrier protein] → 13-methyl-3-oxo-tetra-decanoyl-ACP + acyl carrier protein + CO2 | cytosol | 2.3.1.41 | HMPREF9195_RS02255 and HMPREF9195_RS02215 | -
13-methyl-3-oxo-tetra-decanoyl-ACPNADP+ oxidoreductase | 13-methyl-3-oxo-tetra-decanoyl-ACP + H+ + NADPH ⇌ 13-methyl-3-hydroxy-tetra-decanoyl-ACP + NADP+ | cytosol | 1.1.1.100 | HMPREF9195_RS02220 | -
13-methyl-3-hydroxy-tetra-decanoyl-ACP hydro-lyase | 13-methyl-3-hydroxy-tetra-decanoyl-ACP → 13-methyl-trans-tetra-dec-2-enoyl-ACP + H2O | cytosol | 4.2.1.59 | - | -
13-methyl-trans-tetra-dec-2-enoyl-ACPNAD+ oxidoreductase (A-specific) | 13-methyl-trans-tetra-dec-2-enoyl-ACP + H+ + NADH → 13-methyl-tetra-decanoyl-ACP + NAD+ | cytosol | 1.3.1.9 | - | -
13-methyl-tetra-decanoyl-ACPmalonyl-[acyl-carrier-protein] C-acyltransferase (decarboxylating) | 13-methyl-tetra-decanoyl-ACP + H+ + Malonyl-[acyl-carrier protein] → 15-methyl-3-oxo-hexa-decanoyl-ACP + acyl carrier protein + CO2 | cytosol | 2.3.1.41 | HMPREF9195_RS02215 and HMPREF9195_RS02255 | -
15-methyl-3-oxo-hexa-decanoyl-ACPNADP+ oxidoreductase | 15-methyl-3-oxo-hexa-decanoyl-ACP + H+ + NADPH ⇌ 15-methyl-3-hydroxy-hexa-decanoyl-ACP + NADP+ | cytosol | 1.1.1.100 | HMPREF9195_RS02220 | -
15-methyl-3-hydroxy-hexa-decanoyl-ACP hydro-lyase | 15-methyl-3-hydroxy-hexa-decanoyl-ACP → 15-methyl-trans-hexa-dec-2-enoyl-ACP + H2O | cytosol | 4.2.1.59 | - | -
15-methyl-trans-hexa-dec-2-enoyl-ACPNAD+ oxidoreductase (A-specific) | 15-methyl-trans-hexa-dec-2-enoyl-ACP + H+ + NADH → 15-methyl-hexa-decanoyl-ACP + NAD+ | cytosol | 1.3.1.9 | - | -
3-oxoacyl-[acyl-carrier-protein] synthase (n-C12:0) | Decanoyl-ACP (n-C10:0ACP) + H+ + Malonyl-[acyl-carrier protein] → 3-Oxododecanoyl-[acyl-carrier protein] + acyl carrier protein + CO2 | cytosol | 2.3.1.41 | HMPREF9195_RS02215 and HMPREF9195_RS02255 | -
3-oxoacyl-[acyl-carrier-protein] reductase (n-C12:0) | 3-Oxododecanoyl-[acyl-carrier protein] + H+ + NADPH ⇌ (R)-3-Hydroxydodecanoyl-[acyl-carrier protein] + NADP+ | cytosol | 1.1.1.100 | HMPREF9195_RS02220 | -
12-methyl-tridecanoyl-ACPmalonyl-[acyl-carrier-protein] C-acyltransferase (decarboxylating) | 12-methyl-tridecanoyl-ACP + H+ + Malonyl-[acyl-carrier protein] → 14-methyl-3-oxo-pentadecanoyl-ACP + acyl carrier protein + CO2 | cytosol | 2.3.1.41 | HMPREF9195_RS02255 and HMPREF9195_RS02215 | -
14-methyl-3-oxo-pentadecanoyl-ACPNADP+ oxidoreductase | 14-methyl-3-oxo-pentadecanoyl-ACP + H+ + NADPH ⇌ 14-methyl-3-hydroxy-pentadecanoyl-ACP + NADP+ | cytosol | 1.1.1.100 | HMPREF9195_RS02220 | -
3-oxoacyl-[acyl-carrier-protein] synthase (n-C16:0) | H+ + Malonyl-[acyl-carrier protein] + Myristoyl-ACP (n-C14:0ACP) → 3-Oxohexadecanoyl-[acyl-carrier protein] + acyl carrier protein + CO2 | cytosol | 2.3.1.41 | HMPREF9195_RS02215 and HMPREF9195_RS02255 | -
3-oxoacyl-[acyl-carrier-protein] reductase (n-C16:0) | 3-Oxohexadecanoyl-[acyl-carrier protein] + H+ + NADPH ⇌ R-3-hydroxypalmitoyl-[acyl-carrier protein] + NADP+ | cytosol | 1.1.1.100 | HMPREF9195_RS02220 | -
3-oxoacyl-[acyl-carrier-protein] synthase (n-C18:0) | H+ + Malonyl-[acyl-carrier protein] + Palmitoyl-ACP (n-C16:0ACP) → 3-Oxooctadecanoyl-[acyl-carrier protein] + acyl carrier protein + CO2 | cytosol | 2.3.1.41 | HMPREF9195_RS02255 and HMPREF9195_RS02215 | -
3-oxoacyl-[acyl-carrier-protein] reductase (n-C18:0) | 3-Oxooctadecanoyl-[acyl-carrier protein] + H+ + NADPH ⇌ (R)-3-Hydroxyoctadecanoyl-[acyl-carrier protein] + NADP+ | cytosol | 1.1.1.100 | HMPREF9195_RS02220 | -
2-methylpropionyl-ACPmalonyl-[acyl-carrier-protein] C-acyltransferase (decarboxylating) | 2-methylpropionyl-ACP,isobutyryl-ACP + H+ + Malonyl-[acyl-carrier protein] → 4-methyl-3-oxo-pentanoyl-ACP + acyl carrier protein + CO2 | cytosol | 2.3.1.41 | HMPREF9195_RS02215 and HMPREF9195_RS02255 | -
4-methyl-3-oxo-pentanoyl-ACPNADP+ oxidoreductase | 4-methyl-3-oxo-pentanoyl-ACP + H+ + NADPH ⇌ 4-methyl-3-hydroxy-pentanoyl-ACP + NADP+ | cytosol | 1.1.1.100 | HMPREF9195_RS02220 | -
3-methylbutanoyl-ACPmalonyl-[acyl-carrier-protein] C-acyltransferase (decarboxylating) | 3-methylbutanoyl-ACP,isovaleryl-ACP + H+ + Malonyl-[acyl-carrier protein] → 5-methyl-3-oxo-hexanoyl-ACP + acyl carrier protein + CO2 | cytosol | 2.3.1.41 | HMPREF9195_RS02215 and HMPREF9195_RS02255 | -
5-methyl-3-oxo-hexanoyl-ACPNADP+ oxidoreductase | 5-methyl-3-oxo-hexanoyl-ACP + H+ + NADPH ⇌ 5-methyl-3-hydroxy-hexanoyl-ACP + NADP+ | cytosol | 1.1.1.100 | HMPREF9195_RS02220 | -
5-methyl-3-hydroxy-hexanoyl-ACP hydro-lyase | 5-methyl-3-hydroxy-hexanoyl-ACP → 5-methyl-trans-hex-2-enoyl-ACP + H2O | cytosol | 4.2.1.59 | - | -
5mthex2eACP[c][e]:nad[c]P+ oxidoreductase (A-specific) | 5-methyl-trans-hex-2-enoyl-ACP + H+ + NADPH → 5-methyl-hexanoyl-ACP + NADP+ | cytosol | 1.3.1.10 | - | -
5-methyl-hexanoyl-ACPmalonyl-[acyl-carrier-protein] C-acyltransferase (decarboxylating) | 5-methyl-hexanoyl-ACP + H+ + Malonyl-[acyl-carrier protein] → 7-methyl-3-oxo-octanoyl-ACP + acyl carrier protein + CO2 | cytosol | 2.3.1.41 | HMPREF9195_RS02215 and HMPREF9195_RS02255 | -
7-methyl-3-oxo-octanoyl-ACPNADP+ oxidoreductase | 7-methyl-3-oxo-octanoyl-ACP + H+ + NADPH ⇌ 7-methyl-3-hydroxy-octanoyl-ACP + NADP+ | cytosol | 1.1.1.100 | HMPREF9195_RS02220 | -
7-methyl-3-hydroxy-octanoyl-ACP hydro-lyase | 7-methyl-3-hydroxy-octanoyl-ACP → 7-methyl-trans-oct-2-enoyl-ACP + H2O | cytosol | 4.2.1.59 | - | -
7-methyl-trans-oct-2-enoyl-ACPNAD+ oxidoreductase (A-specific) | 7-methyl-trans-oct-2-enoyl-ACP + H+ + NADH → 7-methyl-octanoyl-ACP + NAD+ | cytosol | 1.3.1.9 | - | -
7-methyl-octanoyl-ACPmalonyl-[acyl-carrier-protein] C-acyltransferase (decarboxylating) | 7-methyl-octanoyl-ACP + H+ + Malonyl-[acyl-carrier protein] → 9-methyl-3-oxo-decanoyl-ACP + acyl carrier protein + CO2 | cytosol | 2.3.1.41 | HMPREF9195_RS02215 and HMPREF9195_RS02255 | -
9-methyl-3-oxo-decanoyl-ACPNADP+ oxidoreductase | 9-methyl-3-oxo-decanoyl-ACP + H+ + NADPH ⇌ 9-methyl-3-hydroxy-decanoyl-ACP + NADP+ | cytosol | 1.1.1.100 | HMPREF9195_RS02220 | -
9-methyl-3-hydroxy-decanoyl-ACP hydro-lyase | 9-methyl-3-hydroxy-decanoyl-ACP → 9-methyl-trans-dec-2-enoyl-ACP + H2O | cytosol | 4.2.1.59 | - | -
9-methyl-trans-dec-2-enoyl-ACPNAD+ oxidoreductase (A-specific) | 9-methyl-trans-dec-2-enoyl-ACP + H+ + NADH → 9-methyl-decanoyl-ACP + NAD+ | cytosol | 1.3.1.9 | - | -
9-methyl-decanoyl-ACPmalonyl-[acyl-carrier-protein] C-acyltransferase (decarboxylating) | 9-methyl-decanoyl-ACP + H+ + Malonyl-[acyl-carrier protein] → 11-methyl-3-oxo-dodecanoyl-ACP + acyl carrier protein + CO2 | cytosol | 2.3.1.41 | HMPREF9195_RS02215 and HMPREF9195_RS02255 | -
11-methyl-3-oxo-dodecanoyl-ACPNADP+ oxidoreductase | 11-methyl-3-oxo-dodecanoyl-ACP + H+ + NADPH ⇌ 11-methyl-3-hydroxy-dodecanoyl-ACP + NADP+ | cytosol | 1.1.1.100 | HMPREF9195_RS02220 | -
11-methyl-3-hydroxy-dodecanoyl-ACP hydro-lyase | 11-methyl-3-hydroxy-dodecanoyl-ACP → 11-methyl-trans-dodec-2-enoyl-ACP + H2O | cytosol | 4.2.1.59 | - | -
11-methyl-trans-dodec-2-enoyl-ACPNAD+ oxidoreductase (A-specific) | 11-methyl-trans-dodec-2-enoyl-ACP + H+ + NADH → 11-methyl-dodecanoyl-ACP + NAD+ | cytosol | 1.3.1.9 | - | -
4-methyl-3-oxo-hexanoyl-ACPmalonyl-[acyl-carrier-protein] C-acyltransferase (decarboxylating) | 2-methylbutanoyl-ACP,2-methylbutyryl-ACP + H+ + Malonyl-[acyl-carrier protein] → 4-methyl-3-oxo-hexanoyl-ACP + acyl carrier protein + CO2 | cytosol | 2.3.1.41 | HMPREF9195_RS02215 and HMPREF9195_RS02255 | -
4-methyl-3-oxo-hexanoyl-ACPNADP+ oxidoreductase | 4-methyl-3-oxo-hexanoyl-ACP + H+ + NADPH ⇌ 4-methyl-3-hydroxy-hexanoyl-ACP + NADP+ | cytosol | 1.1.1.100 | HMPREF9195_RS02220 | -
4-methyl-3-hydroxy-hexanoyl-ACP hydro-lyase | 4-methyl-3-hydroxy-hexanoyl-ACP → 4-methyl-trans-hex-2-enoyl-ACP + H2O | cytosol | 4.2.1.59 | - | -
4mthex2eACP[c][e]:nad[c]P+ oxidoreductase (A-specific) | 4-methyl-trans-hex-2-enoyl-ACP + H+ + NADPH → 4-methyl-hexanoyl-ACP + NADP+ | cytosol | 1.3.1.10 | - | -
4-methyl-hexanoyl-ACPmalonyl-[acyl-carrier-protein] C-acyltransferase (decarboxylating) | 4-methyl-hexanoyl-ACP + H+ + Malonyl-[acyl-carrier protein] → 6-methyl-3-oxo-octanoyl-ACP + acyl carrier protein + CO2 | cytosol | 2.3.1.41 | HMPREF9195_RS02215 and HMPREF9195_RS02255 | -
6-methyl-3-oxo-octanoyl-ACPNADP+ oxidoreductase | 6-methyl-3-oxo-octanoyl-ACP + H+ + NADPH ⇌ 6-methyl-3-hydroxy-octanoyl-ACP + NADP+ | cytosol | 1.1.1.100 | HMPREF9195_RS02220 | -
6-methyl-3-hydroxy-octanoyl-ACP hydro-lyase | 6-methyl-3-hydroxy-octanoyl-ACP → 6-methyl-trans-oct-2-enoyl-ACP + H2O | cytosol | 4.2.1.59 | - | -
6-methyl-trans-oct-2-enoyl-ACPNAD+ oxidoreductase (A-specific) | 6-methyl-trans-oct-2-enoyl-ACP + H+ + NADH → 6-methyl-octanoyl-ACP + NAD+ | cytosol | 1.3.1.9 | - | -
6-methyl-octanoyl-ACPmalonyl-[acyl-carrier-protein] C-acyltransferase (decarboxylating) | 6-methyl-octanoyl-ACP + H+ + Malonyl-[acyl-carrier protein] → 8-methyl-3-oxo-decanoyl-ACP + acyl carrier protein + CO2 | cytosol | 2.3.1.41 | HMPREF9195_RS02255 and HMPREF9195_RS02215 | -
8-methyl-3-oxo-decanoyl-ACPNADP+ oxidoreductase | 8-methyl-3-oxo-decanoyl-ACP + H+ + NADPH ⇌ 8-methyl-3-hydroxy-decanoyl-ACP + NADP+ | cytosol | 1.1.1.100 | HMPREF9195_RS02220 | -
8-methyl-3-hydroxy-decanoyl-ACP hydro-lyase | 8-methyl-3-hydroxy-decanoyl-ACP → 8-methyl-trans-dec-2-enoyl-ACP + H2O | cytosol | 4.2.1.59 | - | -
8-methyl-trans-dec-2-enoyl-ACPNAD+ oxidoreductase (A-specific) | 8-methyl-trans-dec-2-enoyl-ACP + H+ + NADH → 8-methyl-decanoyl-ACP + NAD+ | cytosol | 1.3.1.9 | - | -
8-methyl-decanoyl-ACPmalonyl-[acyl-carrier-protein] C-acyltransferase (decarboxylating) | 8-methyl-decanoyl-ACP + H+ + Malonyl-[acyl-carrier protein] → 10-methyl-3-oxo-dodecanoyl-ACP + acyl carrier protein + CO2 | cytosol | 2.3.1.41 | HMPREF9195_RS02255 and HMPREF9195_RS02215 | -
10-methyl-3-oxo-dodecanoyl-ACPNADP+ oxidoreductase | 10-methyl-3-oxo-dodecanoyl-ACP + H+ + NADPH ⇌ 10-methyl-3-hydroxy-dodecanoyl-ACP + NADP+ | cytosol | 1.1.1.100 | HMPREF9195_RS02220 | -
4-methyl-pentanoyl-ACPmalonyl-[acyl-carrier-protein] C-acyltransferase (decarboxylating) | 4-methyl-pentanoyl-ACP + H+ + Malonyl-[acyl-carrier protein] → 6-methyl-3-oxo-heptanoyl-ACP + acyl carrier protein + CO2 | cytosol | 2.3.1.41 | HMPREF9195_RS02215 and HMPREF9195_RS02255 | -
6-methyl-3-oxo-heptanoyl-ACPNADP+ oxidoreductase | 6-methyl-3-oxo-heptanoyl-ACP + H+ + NADPH ⇌ 6-methyl-3-hydroxy-heptanoyl-ACP + NADP+ | cytosol | 1.1.1.100 | HMPREF9195_RS02220 | -
3-oxoacyl-[acyl-carrier-protein] synthase (n-C6:0) | Butyryl-ACP (n-C4:0ACP) + H+ + Malonyl-[acyl-carrier protein] → 3-Oxohexanoyl-[acyl-carrier protein] + acyl carrier protein + CO2 | cytosol | 2.3.1.41 | HMPREF9195_RS02255 and HMPREF9195_RS02215 | -
3-oxoacyl-[acyl-carrier-protein] reductase (n-C6:0) | 3-Oxohexanoyl-[acyl-carrier protein] + H+ + NADPH ⇌ (R)-3-Hydroxyhexanoyl-[acyl-carrier protein] + NADP+ | cytosol | 1.1.1.100 | HMPREF9195_RS02220 | -
6-methyl-heptanoyl-ACPmalonyl-[acyl-carrier-protein] C-acyltransferase (decarboxylating) | 6-methyl-heptanoyl-ACP + H+ + Malonyl-[acyl-carrier protein] → 8-methyl-3-oxo-nonanoyl-ACP + acyl carrier protein + CO2 | cytosol | 2.3.1.41 | HMPREF9195_RS02215 and HMPREF9195_RS02255 | -
8-methyl-3-oxo-nonanoyl-ACPNADP+ oxidoreductase | 8-methyl-3-oxo-nonanoyl-ACP + H+ + NADPH ⇌ 8-methyl-3-hydroxy-nonanoyl-ACP + NADP+ | cytosol | 1.1.1.100 | HMPREF9195_RS02220 | -
3-oxoacyl-[acyl-carrier-protein] synthase (n-C8:0) | H+ + Hexanoyl-ACP (n-C6:0ACP) + Malonyl-[acyl-carrier protein] → 3-Oxooctanoyl-[acyl-carrier protein] + acyl carrier protein + CO2 | cytosol | 2.3.1.41 | HMPREF9195_RS02215 and HMPREF9195_RS02255 | -
3-oxoacyl-[acyl-carrier-protein] reductase (n-C8:0) | 3-Oxooctanoyl-[acyl-carrier protein] + H+ + NADPH ⇌ (R)-3-Hydroxyoctanoyl-[acyl-carrier protein] + NADP+ | cytosol | 1.1.1.100 | HMPREF9195_RS02220 | -
8-methyl-nonanoyl-ACPmalonyl-[acyl-carrier-protein] C-acyltransferase (decarboxylating) | 8-methyl-nonanoyl-ACP + H+ + Malonyl-[acyl-carrier protein] → 10-methyl-3-oxo-undecanoyl-ACP + acyl carrier protein + CO2 | cytosol | 2.3.1.41 | HMPREF9195_RS02255 and HMPREF9195_RS02215 | -
10-methyl-3-oxo-undecanoyl-ACPNADP+ oxidoreductase | 10-methyl-3-oxo-undecanoyl-ACP + H+ + NADPH ⇌ 10-methyl-3-hydroxy-undecanoyl-ACP + NADP+ | cytosol | 1.1.1.100 | HMPREF9195_RS02220 | -
beta-ketoacyl-ACP synthase | Acetyl-ACP + H+ + Malonyl-[acyl-carrier protein] → acyl carrier protein + Acetoacetyl-ACP + CO2 | cytosol | 2.3.1.41 | HMPREF9195_RS02255 and HMPREF9195_RS02215 | -
3-oxoacyl-[acyl-carrier-protein] reductase (n-C4:0) | Acetoacetyl-ACP + H+ + NADPH ⇌ (3R)-3-Hydroxyacyl-[acyl-carrier protein] + NADP+ | cytosol | 1.1.1.100 | HMPREF9195_RS02220 | -

Genes: HMPREF9195_RS02220, HMPREF9195_RS02255, HMPREF9195_RS02215, HMPREF9195_RS01300, HMPREF9195_RS07040, HMPREF9195_RS07260, HMPREF9195_RS01085, HMPREF9195_RS10955, HMPREF9195_RS01305

Subsystem: Fatty acid synthesis